Target: Zbtb24
Organism: Mus musculus (translated from human by orthology)
Evidence: text mining, prediction, high-throughput screens or automatic expansion of pathway diagrams; not curated as such by hand
Identifier: Q80X44
Protein name: Zinc finger and BTB domain-containing protein 24

Text-mined or predicted regulation:
- Transcription factors without a cited paper, each regulates transcription of Zbtb24: Cebpa [HOCOMOCO, PAZAR, DoRothEA confidence C]; Elf1 [ENCODE-proximal]; Ep300 [ENCODE-distal]; Hnf4a, Mitf, Tfap2c [PAZAR, DoRothEA confidence D]